ecModel_batch_curated (Yeast-Species-GEMs, ec_Saccharomyces_eubayanus_GEM): Nicotinate and nicotinamide metabolism
Organism: Saccharomyces eubayanus
41 reactions and 23 genes.

1. 5'-nucleotidase (CMP) (r_0076), EC 3.1.3.-
   CMP + H2O => cytidine + phosphate  (cytoplasm)
   Genes: A0A0L8RKF7_SACEU or A0A0L8RJH4_SACEU

2. 5'-nucleotidase (UMP) (r_0078), EC 3.1.3.-
   H2O + UMP => phosphate + uridine  (cytoplasm)
   Genes: A0A0L8RKF7_SACEU or A0A0L8RJH4_SACEU

3. uridine hydrolase (r_4045), EC 3.2.2.3
   H2O + uridine => D-ribose + uracil  (cytoplasm)
   Genes: A0A0L8RPK1_SACEU

4. NAD diphosphatase (r_0764), EC 3.6.1.22
   H2O + NAD => AMP + 2 H+ + NMN  (peroxisome)
   Genes: A0A0L8RJC9_SACEU

5. NAD kinase (r_0765), EC 2.7.1.23, 2.7.1.86
   ATP + NAD => ADP + H+ + NADP(+)  (cytoplasm)
   Genes: A0A0L8RGT0_SACEU or A0A0L8RKQ2_SACEU

6. succinate-semialdehyde dehydrogenase (NADP) (No1) (r_1023No1)
   H2O + NADP(+) + succinic semialdehyde + 1.5783e-06 prot_A0A0L8RMS0 => 2 H+ + NADPH + succinate  (cytoplasm)
   Genes: A0A0L8RMS0_SACEU

7. NAD kinase (r_0766), EC 2.7.1.23, 2.7.1.86
   ATP + NAD => ADP + H+ + NADP(+)  (mitochondrion)
   Genes: A0A0L8R9S8_SACEU or A0A0L8RGT0_SACEU or A0A0L8RKQ2_SACEU

8. NADH kinase (r_0771), EC 2.7.1.23, 2.7.1.86
   ATP + NADH => ADP + H+ + NADPH  (cytoplasm)
   Genes: A0A0L8RGT0_SACEU or A0A0L8RKQ2_SACEU

9. NADH kinase mitochondrial (r_0772), EC 2.7.1.23, 2.7.1.86
   ATP + NADH => ADP + H+ + NADPH  (mitochondrion)
   Genes: A0A0L8R9S8_SACEU or A0A0L8RGT0_SACEU or A0A0L8RKQ2_SACEU

10. ribosylnicotinamide kinase (r_0983), EC 2.7.1.173, 2.7.1.22
   ATP + nicotinamide ribose => ADP + H+ + NMN  (cytoplasm)
   Genes: A0A0L8RC62_SACEU

11. nicotinamide-nucleotide adenylyltransferase (arm) (arm_r_0783)
   ATP + H+ + NMN => pmet_r_0783  (cytoplasm)
   Genes: A0A0L8RFK3_SACEU or A0A0L8RJ24_SACEU

12. nicotinamide-nucleotide adenylyltransferase (No1) (r_0783No1)
   pmet_r_0783 + 5.1536e-06 prot_A0A0L8RFK3 => diphosphate + NAD  (cytoplasm)
   Genes: A0A0L8RFK3_SACEU

13. nicotinamide-nucleotide adenylyltransferase (No2) (r_0783No2)
   pmet_r_0783 + 5.1536e-06 prot_A0A0L8RJ24 => diphosphate + NAD  (cytoplasm)
   Genes: A0A0L8RJ24_SACEU

14. 5'-nucleotidase (IMP) (No1) (r_0077No1)
   H2O + IMP + 3.3347e-07 prot_A0A0L8RB73 => inosine + phosphate  (cytoplasm)
   Genes: A0A0L8RB73_SACEU

15. inosine phosphorylase (No1) (r_0951No1)
   inosine + phosphate + 2.3343e-06 prot_A0A0L8REN9 => alpha-D-ribose 1-phosphate(2-) + hypoxanthine  (cytoplasm)
   Genes: A0A0L8REN9_SACEU

16. guanosine phosphorylase (reversible) (No1) (r_0949_REVNo1)
   alpha-D-ribose 1-phosphate(2-) + guanine + 1.7581e-06 prot_A0A0L8REN9 => guanosine + phosphate  (cytoplasm)
   Genes: A0A0L8REN9_SACEU

17. guanosine phosphorylase (No1) (r_0949No1)
   guanosine + phosphate + 4.7081e-06 prot_A0A0L8REN9 => alpha-D-ribose 1-phosphate(2-) + guanine  (cytoplasm)
   Genes: A0A0L8REN9_SACEU

18. inosine phosphorylase (reversible) (No1) (r_0951_REVNo1)
   alpha-D-ribose 1-phosphate(2-) + hypoxanthine + 2.1872e-06 prot_A0A0L8REN9 => inosine + phosphate  (cytoplasm)
   Genes: A0A0L8REN9_SACEU

19. NAD nucleosidase nuclear (arm) (arm_r_0767)
   H2O + NAD => pmet_r_0767  (nucleus)
   Genes: A0A0L8RAU2_SACEU or A0A0L8RAS1_SACEU or A0A0L8RLV5_SACEU or A0A0L8RII9_SACEU or A0A0L8RN98_SACEU

20. NAD nucleosidase nuclear (No1) (r_0767No1)
   pmet_r_0767 [nucleus] + 2.0129e-05 prot_A0A0L8RAU2 [cytoplasm] => ADP-ribose [nucleus] + H+ [nucleus] + nicotinamide [nucleus]
   Genes: A0A0L8RAU2_SACEU

21. NAD nucleosidase nuclear (No2) (r_0767No2)
   pmet_r_0767 [nucleus] + 2.0129e-05 prot_A0A0L8RAS1 [cytoplasm] => ADP-ribose [nucleus] + H+ [nucleus] + nicotinamide [nucleus]
   Genes: A0A0L8RAS1_SACEU

22. NAD nucleosidase nuclear (No3) (r_0767No3)
   pmet_r_0767 [nucleus] + 2.0129e-05 prot_A0A0L8RLV5 [cytoplasm] => ADP-ribose [nucleus] + H+ [nucleus] + nicotinamide [nucleus]
   Genes: A0A0L8RLV5_SACEU

23. NAD nucleosidase nuclear (No4) (r_0767No4)
   pmet_r_0767 [nucleus] + 2.0129e-05 prot_A0A0L8RII9 [cytoplasm] => ADP-ribose [nucleus] + H+ [nucleus] + nicotinamide [nucleus]
   Genes: A0A0L8RII9_SACEU

24. NAD nucleosidase nuclear (No5) (r_0767No5)
   pmet_r_0767 [nucleus] + 2.0129e-05 prot_A0A0L8RN98 [cytoplasm] => ADP-ribose [nucleus] + H+ [nucleus] + nicotinamide [nucleus]
   Genes: A0A0L8RN98_SACEU

25. NAPRtase (No1) (r_0775No1)
   H+ [mitochondrion] + nicotinate [mitochondrion] + PRPP [mitochondrion] + 0.0011111 prot_A0A0L8RB95 [cytoplasm] => diphosphate [mitochondrion] + nicotinic acid D-ribonucleotide [mitochondrion]
   Genes: A0A0L8RB95_SACEU

26. nicotinamide-nucleotide adenylyltransferase (arm) (arm_r_0784)
   ATP + H+ + NMN => pmet_r_0784  (nucleus)
   Genes: A0A0L8RFK3_SACEU or A0A0L8RJ24_SACEU

27. nicotinamide-nucleotide adenylyltransferase (No1) (r_0784No1)
   5.1536e-06 prot_A0A0L8RFK3 [cytoplasm] + pmet_r_0784 [nucleus] => diphosphate [nucleus] + NAD [nucleus]
   Genes: A0A0L8RFK3_SACEU

28. nicotinamide-nucleotide adenylyltransferase (No2) (r_0784No2)
   5.1536e-06 prot_A0A0L8RJ24 [cytoplasm] + pmet_r_0784 [nucleus] => diphosphate [nucleus] + NAD [nucleus]
   Genes: A0A0L8RJ24_SACEU

29. nicotinate-nucleotide diphosphorylase (carboxylating) (No1) (r_0786No1)
   2 H+ + PRPP + quinolinate + 0.00030864 prot_A0A0L8RK99 => CO2 + diphosphate + nicotinic acid D-ribonucleotide  (cytoplasm)
   Genes: A0A0L8RK99_SACEU

30. nicotinate-nucleotide adenylyltransferase (arm) (arm_r_0785)
   ATP + H+ + nicotinic acid D-ribonucleotide => pmet_r_0785  (cytoplasm)
   Genes: A0A0L8RFK3_SACEU or A0A0L8RJ24_SACEU

31. nicotinate-nucleotide adenylyltransferase (No1) (r_0785No1)
   5.1536e-06 prot_A0A0L8RFK3 + pmet_r_0785 => deamido-NAD(+) + diphosphate  (cytoplasm)
   Genes: A0A0L8RFK3_SACEU

32. NAD synthase (No1) (r_0768No1)
   ATP + deamido-NAD(+) + H2O + L-glutamine + 4.3403e-05 prot_A0A0L8RI77 => AMP + diphosphate + H+ + L-glutamate + NAD  (cytoplasm)
   Genes: A0A0L8RI77_SACEU

33. nicotinate-nucleotide adenylyltransferase (No2) (r_0785No2)
   5.1536e-06 prot_A0A0L8RJ24 + pmet_r_0785 => deamido-NAD(+) + diphosphate  (cytoplasm)
   Genes: A0A0L8RJ24_SACEU

34. nicotinate-nucleotide diphosphorylase (carboxylating) (No1) (r_0787No1)
   2 H+ [mitochondrion] + PRPP [mitochondrion] + quinolinate [mitochondrion] + 0.00030864 prot_A0A0L8RK99 [cytoplasm] => CO2 [mitochondrion] + diphosphate [mitochondrion] + nicotinic acid D-ribonucleotide [mitochondrion]
   Genes: A0A0L8RK99_SACEU

35. purine-nucleoside phosphorylase (No1) (r_0943No1)
   nicotinamide ribose + phosphate + 4.9603e-06 prot_A0A0L8REU9 + 4.9603e-06 prot_A0A0L8REN9 + 4.9603e-06 prot_A0A0L8RPK1 => alpha-D-ribose 1-phosphate(2-) + H+ + nicotinamide  (cytoplasm)
   Genes: A0A0L8RPK1_SACEU and A0A0L8REU9_SACEU and A0A0L8REN9_SACEU

36. nicotinamidase (r_0781), EC 3.5.1.19
   H2O + nicotinamide => ammonium + nicotinate  (cytoplasm)
   Genes: A0A0L8RJX2_SACEU

37. NAPRtase (No1) (r_0774No1)
   H+ + nicotinate + PRPP + 0.0011111 prot_A0A0L8RB95 => diphosphate + nicotinic acid D-ribonucleotide  (cytoplasm)
   Genes: A0A0L8RB95_SACEU

38. NAD synthase (No1) (r_0769No1)
   ATP [nucleus] + deamido-NAD(+) [nucleus] + H2O [nucleus] + L-glutamine [nucleus] + 4.3403e-05 prot_A0A0L8RI77 [cytoplasm] => AMP [nucleus] + diphosphate [nucleus] + H+ [nucleus] + L-glutamate [nucleus] + NAD [nucleus]
   Genes: A0A0L8RI77_SACEU

39. NAD synthase (reversible) (No1) (r_0769_REVNo1)
   AMP [nucleus] + diphosphate [nucleus] + H+ [nucleus] + L-glutamate [nucleus] + NAD [nucleus] + 4.3403e-05 prot_A0A0L8RI77 [cytoplasm] => ATP [nucleus] + deamido-NAD(+) [nucleus] + H2O [nucleus] + L-glutamine [nucleus]
   Genes: A0A0L8RI77_SACEU

40. guanosine phosphorylase (No1) (r_0950No1)
   guanosine [mitochondrion] + phosphate [mitochondrion] + 4.7081e-06 prot_A0A0L8REN9 [cytoplasm] => alpha-D-ribose 1-phosphate(2-) [mitochondrion] + guanine [mitochondrion]
   Genes: A0A0L8REN9_SACEU

41. guanosine phosphorylase (reversible) (No1) (r_0950_REVNo1)
   alpha-D-ribose 1-phosphate(2-) [mitochondrion] + guanine [mitochondrion] + 1.7581e-06 prot_A0A0L8REN9 [cytoplasm] => guanosine [mitochondrion] + phosphate [mitochondrion]
   Genes: A0A0L8REN9_SACEU

Genes: A0A0L8RKF7_SACEU, A0A0L8RJH4_SACEU, A0A0L8RJC9_SACEU, A0A0L8RGT0_SACEU, A0A0L8RKQ2_SACEU, A0A0L8R9S8_SACEU, A0A0L8RJX2_SACEU, A0A0L8RC62_SACEU, A0A0L8RPK1_SACEU, A0A0L8RB73_SACEU, A0A0L8RAU2_SACEU, A0A0L8RAS1_SACEU, A0A0L8RLV5_SACEU, A0A0L8RII9_SACEU, A0A0L8RN98_SACEU, A0A0L8RI77_SACEU, A0A0L8RB95_SACEU, A0A0L8RFK3_SACEU, A0A0L8RJ24_SACEU, A0A0L8RK99_SACEU, A0A0L8REU9_SACEU, A0A0L8REN9_SACEU, A0A0L8RMS0_SACEU